Fructose and mannose metabolism in Amycolatopsis rubida DSM 44637
Subsystem of EMBL GEMs Amycolatopsis rubida DSM 44637, a genome-scale metabolic model of Amycolatopsis rubida DSM 44637. It holds 3 reactions and 4 genes.
The model file names no subsystems; reactions are grouped by the subsystem or pathway that their identifiers have in BiGG, VMH, KEGG or MetaCyc, so a group may be only a fragment of its pathway.

- D-Fructose 1-phosphate <-> Dihydroxyacetone phosphate + D-Glyceraldehyde in the cytosol. D Fructose 1 phosphate D glyceraldehyde 3 phosphate lyase (EC 4.1.2.13), no gene assigned.
- GTP + H+ + D-Mannose 1-phosphate -> GDP-D-mannose + Diphosphate in the cytosol. Mannose 1 phosphate guanylyltransferase (EC 2.7.7.13), encoded by WP_067589940.1.
- NAD+ + D-Sorbitol -> D-Fructose + H+ + NADH in the cytosol. D sorbitol dehydrogenase  D fructose producing (EC 1.1.1.15), encoded by WP_067589610.1 or WP_067595512.1 or WP_093572460.1.